Organism: Ciona savignyi. Proteins placed by automatic annotation (unreviewed entries).

Sub-pathway: D-glyceraldehyde 3-phosphate and glycerone phosphate from D-glucose
Step 1 of 4: hexokinase (EC 2.7.1.1); glucokinase (EC 2.7.1.2). Genes: ENSCSAVG00000000629.1 (H2Y727), ENSCSAVG00000004672.1 (H2YR53)
  D-glucose + ATP = D-glucose 6-phosphate + ADP + H(+) [RHEA:17825]
  a D-hexose + ATP = a D-hexose 6-phosphate + ADP + H(+) [RHEA:22740]
  D-fructose + ATP = D-fructose 6-phosphate + ADP + H(+) [RHEA:16125]
Step 1 of 4: hexokinase (EC 2.7.1.1); glucokinase (EC 2.7.1.2); mannokinase (EC 2.7.1.7). Genes: ENSCSAVG00000011413.1 (H2ZPF4)
  D-glucose + ATP = D-glucose 6-phosphate + ADP + H(+) [RHEA:17825]
  a D-hexose + ATP = a D-hexose 6-phosphate + ADP + H(+) [RHEA:22740]
  D-fructose + ATP = D-fructose 6-phosphate + ADP + H(+) [RHEA:16125]
  D-mannose + ATP = D-mannose 6-phosphate + ADP + H(+) [RHEA:11028]
Step 2 of 4: glucose-6-phosphate isomerase (EC 5.3.1.9). Genes: pgi (H2YHD4)
  alpha-D-glucose 6-phosphate = beta-D-fructose 6-phosphate [RHEA:11816]
Step 3 of 4: 6-phosphofructokinase (EC 2.7.1.11). Genes: ENSCSAVG00000008344.1 (H2Z9G7)
  beta-D-fructose 6-phosphate + ATP = beta-D-fructose 1,6-bisphosphate + ADP + H(+) [RHEA:16109]
Step 4 of 4: fructose-bisphosphate aldolase (EC 4.1.2.13). Genes: ENSCSAVG00000010715.1 (H2ZKV6)
  beta-D-fructose 1,6-bisphosphate = D-glyceraldehyde 3-phosphate + dihydroxyacetone phosphate [RHEA:14729]

Sub-pathway: D-glyceraldehyde 3-phosphate from glycerone phosphate
Step 1 of 1: triose-phosphate isomerase (EC 5.3.1.1); methylglyoxal synthase (EC 4.2.3.3). Genes: ENSCSAVG00000008500.1 (H2ZAA8)
  D-glyceraldehyde 3-phosphate = dihydroxyacetone phosphate [RHEA:18585]
  dihydroxyacetone phosphate = methylglyoxal + phosphate [RHEA:17937]

Sub-pathway: pyruvate from D-glyceraldehyde 3-phosphate
Step 1 of 5: glyceraldehyde-3-phosphate dehydrogenase (phosphorylating) (EC 1.2.1.12); glyceraldehyde-3-phosphate dehydrogenase (NAD(P)(+)) (phosphorylating) (EC 1.2.1.59). Genes: ENSCSAVG00000004357.1 (H2YPP5), ENSCSAVG00000007442.1 (H2Z513)
  D-glyceraldehyde 3-phosphate + phosphate + NAD(+) = (2R)-3-phospho-glyceroyl phosphate + NADH + H(+) [RHEA:10300]
Step 5 of 5: pyruvate kinase (EC 2.7.1.40). Genes: ENSCSAVG00000010872.1 (H2ZLQ3)
  pyruvate + ATP = phosphoenolpyruvate + ADP + H(+) [RHEA:18157]

Not placed at a step:
Other members. Genes: ENSCSAVG00000001409.1 (H2YAQ9), ENSCSAVG00000003815.1 (H2YM27)

Pathway: glycolysis (carbohydrate degradation) in Ciona savignyi.
